Komagataella_pastoris (Yeast-Species-GEMs, models): Glycerophospholipid metabolism (part 1 of 5)
Organism: Komagataella pastoris
562 reactions and 35 genes.

1. ethanolamine kinase, EC 2.7.1.32, 2.7.1.82
   ATP + ethanolamine => ADP + H+ + O-phosphoethanolamine  (cytoplasm)
   Genes: PAS_chr1-4_0390 or Komagataella_pastoris@Seq_2433

2. phosphoethanolamine cytidyltransferase, EC 2.7.7.14
   CTP + H+ + O-phosphoethanolamine => CDP-ethanolamine + diphosphate  (cytoplasm)
   Genes: PAS_chr4_0408

3. glycerol-3-phosphate dehydrogenase (fad), EC 1.1.5.3
   FAD + glycerol 3-phosphate => dihydroxyacetone phosphate + FADH2  (mitochondrion)
   Genes: PAS_chr3_0579

4. glycerophosphodiester phosphodiesterase (glycerophosphocholine), EC 3.1.4.46
   H2O + sn-glycero-3-phosphocholine => choline + glycerol 3-phosphate + H+  (cytoplasm)
   Genes: PAS_chr2-2_0315 or PAS_chr2-2_0314

5. choline kinase, EC 2.7.1.32
   ATP + choline => ADP + choline phosphate + H+  (cytoplasm)
   Genes: PAS_chr1-4_0390

6. choline phosphate cytididyltransferase, EC 2.7.7.15
   choline phosphate + CTP + H+ => CDP-choline + diphosphate  (cytoplasm)
   Genes: PAS_chr2-2_0401

7. glycerol-3-phosphate acyltransferase (16:0), ER membrane, EC 2.3.1.15, 2.3.1.42
   palmitoyl-CoA + glycerol 3-phosphate => CoA + 1-acyl-sn-glycerol 3-phosphate (16:0)  (endoplasmic reticulum membrane)
   Genes: PAS_chr3_0073 or PAS_chr1-3_0081

8. 1-acyl-sn-glycerol-3-phosphate acyltransferase (1-16:0, 2-16:1), ER membrane, EC 2.3.1.23, 2.3.1.51
   palmitoleoyl-CoA(4-) + 1-acyl-sn-glycerol 3-phosphate (16:0) => CoA + phosphatidate (1-16:0, 2-16:1)  (endoplasmic reticulum membrane)
   Genes: PAS_chr3_0271

9. PA phosphatase (1-16:0, 2-16:1), ER membrane, EC 3.1.3.4
   H2O + phosphatidate (1-16:0, 2-16:1) => phosphate + diglyceride (1-16:0, 2-16:1)  (endoplasmic reticulum membrane)
   Genes: PAS_chr3_0512

10. DAG kinase (1-16:0, 2-16:1), ER membrane, EC 2.7.1.174
   diglyceride (1-16:0, 2-16:1) + CTP => H+ + phosphatidate (1-16:0, 2-16:1) + CDP  (endoplasmic reticulum membrane)
   Genes: PAS_chr3_0072

11. CDP-diacylglycerol synthase (1-16:0, 2-16:1), ER membrane, EC 2.7.7.41
   H+ + phosphatidate (1-16:0, 2-16:1) + CTP <=> diphosphate + CDP-diacylglycerol (1-16:0, 2-16:1)  (endoplasmic reticulum membrane)
   Genes: PAS_chr2-2_0044

12. PS synthase (1-16:0, 2-16:1), ER membrane, EC 2.7.8.8
   CDP-diacylglycerol (1-16:0, 2-16:1) + L-serine => H+ + CMP + phosphatidyl-L-serine (1-16:0, 2-16:1)  (endoplasmic reticulum membrane)
   Genes: PAS_chr1-1_0420

13. ethanolaminephosphotransferase (1-16:0, 2-16:1), ER membrane, EC 2.7.8.1, 2.7.8.2
   diglyceride (1-16:0, 2-16:1) + CDP-ethanolamine => H+ + CMP + phosphatidylethanolamine (1-16:0, 2-16:1)  (endoplasmic reticulum membrane)
   Genes: PAS_chr2-2_0357

14. PE methyltransferase (1-16:0, 2-16:1), ER membrane, EC 2.1.1.17, 2.1.1.71
   phosphatidylethanolamine (1-16:0, 2-16:1) + S-adenosyl-L-methionine => H+ + S-adenosyl-L-homocysteine + phosphatidyl-N-methylethanolamine (1-16:0, 2-16:1)  (endoplasmic reticulum membrane)
   Genes: PAS_chr1-4_0093 or PAS_chr3_0859

15. phosphatidyl-N-methylethanolamine methyltransferase (1-16:0, 2-16:1), ER membrane, EC 2.1.1.17, 2.1.1.71
   S-adenosyl-L-methionine + phosphatidyl-N-methylethanolamine (1-16:0, 2-16:1) => H+ + S-adenosyl-L-homocysteine + phosphatidyl-N,N-dimethylethanolamine (1-16:0, 2-16:1)  (endoplasmic reticulum membrane)
   Genes: PAS_chr3_0859

16. phosphatidyl-N,N-dimethylethanolamine methyltransferase (1-16:0, 2-16:1), ER membrane, EC 2.1.1.17, 2.1.1.71
   S-adenosyl-L-methionine + phosphatidyl-N,N-dimethylethanolamine (1-16:0, 2-16:1) => H+ + S-adenosyl-L-homocysteine + phosphatidylcholine (1-16:0, 2-16:1)  (endoplasmic reticulum membrane)
   Genes: PAS_chr3_0859

17. PC phospholipase B (1-16:0, 2-16:1), ER membrane, EC 3.1.1.5
   H2O + phosphatidylcholine (1-16:0, 2-16:1) => H+ + palmitoleate + 1-acylglycerophosphocholine (16:0)  (endoplasmic reticulum membrane)
   Genes: PAS_chr1-1_0009

18. LPC phospholipase B (16:0), ER membrane, EC 3.1.1.5
   H2O + 1-acylglycerophosphocholine (16:0) => H+ + palmitate + sn-glycero-3-phosphocholine  (endoplasmic reticulum membrane)
   Genes: PAS_chr1-1_0009

19. cholinephosphotransferase (1-16:0, 2-16:1), ER membrane, EC 2.7.8.1, 2.7.8.2
   diglyceride (1-16:0, 2-16:1) + CDP-choline => H+ + CMP + phosphatidylcholine (1-16:0, 2-16:1)  (endoplasmic reticulum membrane)
   Genes: PAS_chr2-2_0357

20. 1-acyl-sn-glycerol-3-phosphate acyltransferase (1-16:0, 2-18:1), ER membrane, EC 2.3.1.23, 2.3.1.51
   oleoyl-CoA + 1-acyl-sn-glycerol 3-phosphate (16:0) => CoA + phosphatidate (1-16:0, 2-18:1)  (endoplasmic reticulum membrane)
   Genes: PAS_chr1-3_0156 or PAS_chr3_0271

21. PA phosphatase (1-16:0, 2-18:1), ER membrane, EC 3.1.3.4
   H2O + phosphatidate (1-16:0, 2-18:1) => phosphate + diglyceride (1-16:0, 2-18:1)  (endoplasmic reticulum membrane)
   Genes: PAS_chr3_0512

22. DAG kinase (1-16:0, 2-18:1), ER membrane, EC 2.7.1.174
   diglyceride (1-16:0, 2-18:1) + CTP => H+ + phosphatidate (1-16:0, 2-18:1) + CDP  (endoplasmic reticulum membrane)
   Genes: PAS_chr3_0072

23. CDP-diacylglycerol synthase (1-16:0, 2-18:1), ER membrane, EC 2.7.7.41
   H+ + phosphatidate (1-16:0, 2-18:1) + CTP <=> diphosphate + CDP-diacylglycerol (1-16:0, 2-18:1)  (endoplasmic reticulum membrane)
   Genes: PAS_chr2-2_0044

24. PS synthase (1-16:0, 2-18:1), ER membrane, EC 2.7.8.8
   CDP-diacylglycerol (1-16:0, 2-18:1) + L-serine => H+ + CMP + phosphatidyl-L-serine (1-16:0, 2-18:1)  (endoplasmic reticulum membrane)
   Genes: PAS_chr1-1_0420

25. ethanolaminephosphotransferase (1-16:0, 2-18:1), ER membrane, EC 2.7.8.1, 2.7.8.2
   diglyceride (1-16:0, 2-18:1) + CDP-ethanolamine => H+ + CMP + phosphatidylethanolamine (1-16:0, 2-18:1)  (endoplasmic reticulum membrane)
   Genes: PAS_chr2-2_0357

26. PE methyltransferase (1-16:0, 2-18:1), ER membrane, EC 2.1.1.17, 2.1.1.71
   S-adenosyl-L-methionine + phosphatidylethanolamine (1-16:0, 2-18:1) => H+ + S-adenosyl-L-homocysteine + phosphatidyl-N-methylethanolamine (1-16:0, 2-18:1)  (endoplasmic reticulum membrane)
   Genes: PAS_chr1-4_0093 or PAS_chr3_0859

27. phosphatidyl-N-methylethanolamine methyltransferase (1-16:0, 2-18:1), ER membrane, EC 2.1.1.17, 2.1.1.71
   S-adenosyl-L-methionine + phosphatidyl-N-methylethanolamine (1-16:0, 2-18:1) => H+ + S-adenosyl-L-homocysteine + phosphatidyl-N,N-dimethylethanolamine (1-16:0, 2-18:1)  (endoplasmic reticulum membrane)
   Genes: PAS_chr3_0859

28. phosphatidyl-N,N-dimethylethanolamine methyltransferase (1-16:0, 2-18:1), ER membrane, EC 2.1.1.17, 2.1.1.71
   S-adenosyl-L-methionine + phosphatidyl-N,N-dimethylethanolamine (1-16:0, 2-18:1) => H+ + S-adenosyl-L-homocysteine + phosphatidylcholine (1-16:0, 2-18:1)  (endoplasmic reticulum membrane)
   Genes: PAS_chr3_0859

29. PC phospholipase B (1-16:0, 2-18:1), ER membrane, EC 3.1.1.5
   H2O + phosphatidylcholine (1-16:0, 2-18:1) => H+ + oleate + 1-acylglycerophosphocholine (16:0)  (endoplasmic reticulum membrane)
   Genes: PAS_chr1-1_0009

30. cholinephosphotransferase (1-16:0, 2-18:1), ER membrane, EC 2.7.8.1, 2.7.8.2
   diglyceride (1-16:0, 2-18:1) + CDP-choline => H+ + CMP + phosphatidylcholine (1-16:0, 2-18:1)  (endoplasmic reticulum membrane)
   Genes: PAS_chr2-2_0357

31. glycerol-3-phosphate acyltransferase (16:1), ER membrane, EC 2.3.1.15, 2.3.1.42
   palmitoleoyl-CoA(4-) + glycerol 3-phosphate => CoA + 1-acyl-sn-glycerol 3-phosphate (16:1)  (endoplasmic reticulum membrane)
   Genes: PAS_chr3_0073 or PAS_chr1-3_0081

32. 1-acyl-sn-glycerol-3-phosphate acyltransferase (1-16:1, 2-16:1), ER membrane, EC 2.3.1.23, 2.3.1.51
   palmitoleoyl-CoA(4-) + 1-acyl-sn-glycerol 3-phosphate (16:1) => CoA + phosphatidate (1-16:1, 2-16:1)  (endoplasmic reticulum membrane)
   Genes: PAS_chr3_0271

33. PA phosphatase (1-16:1, 2-16:1), ER membrane, EC 3.1.3.4
   H2O + phosphatidate (1-16:1, 2-16:1) => phosphate + diglyceride (1-16:1, 2-16:1)  (endoplasmic reticulum membrane)
   Genes: PAS_chr3_0512

34. DAG kinase (1-16:1, 2-16:1), ER membrane, EC 2.7.1.174
   diglyceride (1-16:1, 2-16:1) + CTP => H+ + phosphatidate (1-16:1, 2-16:1) + CDP  (endoplasmic reticulum membrane)
   Genes: PAS_chr3_0072

35. CDP-diacylglycerol synthase (1-16:1, 2-16:1), ER membrane, EC 2.7.7.41
   H+ + phosphatidate (1-16:1, 2-16:1) + CTP <=> diphosphate + CDP-diacylglycerol (1-16:1, 2-16:1)  (endoplasmic reticulum membrane)
   Genes: PAS_chr2-2_0044

36. PS synthase (1-16:1, 2-16:1), ER membrane, EC 2.7.8.8
   CDP-diacylglycerol (1-16:1, 2-16:1) + L-serine => H+ + CMP + phosphatidyl-L-serine (1-16:1, 2-16:1)  (endoplasmic reticulum membrane)
   Genes: PAS_chr1-1_0420

37. ethanolaminephosphotransferase (1-16:1, 2-16:1), ER membrane, EC 2.7.8.1, 2.7.8.2
   diglyceride (1-16:1, 2-16:1) + CDP-ethanolamine => H+ + CMP + phosphatidylethanolamine (1-16:1, 2-16:1)  (endoplasmic reticulum membrane)
   Genes: PAS_chr2-2_0357

38. PE methyltransferase (1-16:1, 2-16:1), ER membrane, EC 2.1.1.17, 2.1.1.71
   S-adenosyl-L-methionine + phosphatidylethanolamine (1-16:1, 2-16:1) => H+ + S-adenosyl-L-homocysteine + phosphatidyl-N-methylethanolamine (1-16:1, 2-16:1)  (endoplasmic reticulum membrane)
   Genes: PAS_chr1-4_0093 or PAS_chr3_0859

39. phosphatidyl-N-methylethanolamine methyltransferase (1-16:1, 2-16:1), ER membrane, EC 2.1.1.17, 2.1.1.71
   S-adenosyl-L-methionine + phosphatidyl-N-methylethanolamine (1-16:1, 2-16:1) => H+ + S-adenosyl-L-homocysteine + phosphatidyl-N,N-dimethylethanolamine (1-16:1, 2-16:1)  (endoplasmic reticulum membrane)
   Genes: PAS_chr3_0859

40. phosphatidyl-N,N-dimethylethanolamine methyltransferase (1-16:1, 2-16:1), ER membrane, EC 2.1.1.17, 2.1.1.71
   S-adenosyl-L-methionine + phosphatidyl-N,N-dimethylethanolamine (1-16:1, 2-16:1) => H+ + S-adenosyl-L-homocysteine + phosphatidylcholine (1-16:1, 2-16:1)  (endoplasmic reticulum membrane)
   Genes: PAS_chr3_0859

41. PC phospholipase B (1-16:1, 2-16:1), ER membrane, EC 3.1.1.5
   H2O + phosphatidylcholine (1-16:1, 2-16:1) => H+ + palmitoleate + 1-acylglycerophosphocholine (16:1)  (endoplasmic reticulum membrane)
   Genes: PAS_chr1-1_0009

42. LPC phospholipase B (16:1), ER membrane, EC 3.1.1.5
   H2O + 1-acylglycerophosphocholine (16:1) => H+ + palmitoleate + sn-glycero-3-phosphocholine  (endoplasmic reticulum membrane)
   Genes: PAS_chr1-1_0009

43. cholinephosphotransferase (1-16:1, 2-16:1), ER membrane, EC 2.7.8.1, 2.7.8.2
   diglyceride (1-16:1, 2-16:1) + CDP-choline => H+ + CMP + phosphatidylcholine (1-16:1, 2-16:1)  (endoplasmic reticulum membrane)
   Genes: PAS_chr2-2_0357

44. 1-acyl-sn-glycerol-3-phosphate acyltransferase (1-16:1, 2-18:1), ER membrane, EC 2.3.1.23, 2.3.1.51
   oleoyl-CoA + 1-acyl-sn-glycerol 3-phosphate (16:1) => CoA + phosphatidate (1-16:1, 2-18:1)  (endoplasmic reticulum membrane)
   Genes: PAS_chr1-3_0156 or PAS_chr3_0271

45. PA phosphatase (1-16:1, 2-18:1), ER membrane, EC 3.1.3.4
   H2O + phosphatidate (1-16:1, 2-18:1) => phosphate + diglyceride (1-16:1, 2-18:1)  (endoplasmic reticulum membrane)
   Genes: PAS_chr3_0512

46. DAG kinase (1-16:1, 2-18:1), ER membrane, EC 2.7.1.174
   diglyceride (1-16:1, 2-18:1) + CTP => H+ + phosphatidate (1-16:1, 2-18:1) + CDP  (endoplasmic reticulum membrane)
   Genes: PAS_chr3_0072

47. CDP-diacylglycerol synthase (1-16:1, 2-18:1), ER membrane, EC 2.7.7.41
   H+ + phosphatidate (1-16:1, 2-18:1) + CTP <=> diphosphate + CDP-diacylglycerol (1-16:1, 2-18:1)  (endoplasmic reticulum membrane)
   Genes: PAS_chr2-2_0044

48. PS synthase (1-16:1, 2-18:1), ER membrane, EC 2.7.8.8
   CDP-diacylglycerol (1-16:1, 2-18:1) + L-serine => H+ + CMP + phosphatidyl-L-serine (1-16:1, 2-18:1)  (endoplasmic reticulum membrane)
   Genes: PAS_chr1-1_0420

49. ethanolaminephosphotransferase (1-16:1, 2-18:1), ER membrane, EC 2.7.8.1, 2.7.8.2
   diglyceride (1-16:1, 2-18:1) + CDP-ethanolamine => H+ + CMP + phosphatidylethanolamine (1-16:1, 2-18:1)  (endoplasmic reticulum membrane)
   Genes: PAS_chr2-2_0357

50. PE methyltransferase (1-16:1, 2-18:1), ER membrane, EC 2.1.1.17, 2.1.1.71
   S-adenosyl-L-methionine + phosphatidylethanolamine (1-16:1, 2-18:1) => H+ + S-adenosyl-L-homocysteine + phosphatidyl-N-methylethanolamine (1-16:1, 2-18:1)  (endoplasmic reticulum membrane)
   Genes: PAS_chr1-4_0093 or PAS_chr3_0859

51. phosphatidyl-N-methylethanolamine methyltransferase (1-16:1, 2-18:1), ER membrane, EC 2.1.1.17, 2.1.1.71
   S-adenosyl-L-methionine + phosphatidyl-N-methylethanolamine (1-16:1, 2-18:1) => H+ + S-adenosyl-L-homocysteine + phosphatidyl-N,N-dimethylethanolamine (1-16:1, 2-18:1)  (endoplasmic reticulum membrane)
   Genes: PAS_chr3_0859

52. phosphatidyl-N,N-dimethylethanolamine methyltransferase (1-16:1, 2-18:1), ER membrane, EC 2.1.1.17, 2.1.1.71
   S-adenosyl-L-methionine + phosphatidyl-N,N-dimethylethanolamine (1-16:1, 2-18:1) => H+ + S-adenosyl-L-homocysteine + phosphatidylcholine (1-16:1, 2-18:1)  (endoplasmic reticulum membrane)
   Genes: PAS_chr3_0859

53. PC phospholipase B (1-16:1, 2-18:1), ER membrane, EC 3.1.1.5
   H2O + phosphatidylcholine (1-16:1, 2-18:1) => H+ + oleate + 1-acylglycerophosphocholine (16:1)  (endoplasmic reticulum membrane)
   Genes: PAS_chr1-1_0009

54. cholinephosphotransferase (1-16:1, 2-18:1), ER membrane, EC 2.7.8.1, 2.7.8.2
   diglyceride (1-16:1, 2-18:1) + CDP-choline => H+ + CMP + phosphatidylcholine (1-16:1, 2-18:1)  (endoplasmic reticulum membrane)
   Genes: PAS_chr2-2_0357

55. glycerol-3-phosphate acyltransferase (18:0), ER membrane, EC 2.3.1.15, 2.3.1.42
   stearoyl-CoA + glycerol 3-phosphate => CoA + 1-acyl-sn-glycerol 3-phosphate (18:0)  (endoplasmic reticulum membrane)
   Genes: PAS_chr3_0073 or PAS_chr1-3_0081

56. 1-acyl-sn-glycerol-3-phosphate acyltransferase (1-18:0, 2-16:1), ER membrane, EC 2.3.1.23, 2.3.1.51
   palmitoleoyl-CoA(4-) + 1-acyl-sn-glycerol 3-phosphate (18:0) => CoA + phosphatidate (1-18:0, 2-16:1)  (endoplasmic reticulum membrane)
   Genes: PAS_chr3_0271

57. PA phosphatase (1-18:0, 2-16:1), ER membrane, EC 3.1.3.4
   H2O + phosphatidate (1-18:0, 2-16:1) => phosphate + diglyceride (1-18:0, 2-16:1)  (endoplasmic reticulum membrane)
   Genes: PAS_chr3_0512

58. DAG kinase (1-18:0, 2-16:1), ER membrane, EC 2.7.1.174
   diglyceride (1-18:0, 2-16:1) + CTP => H+ + phosphatidate (1-18:0, 2-16:1) + CDP  (endoplasmic reticulum membrane)
   Genes: PAS_chr3_0072

59. CDP-diacylglycerol synthase (1-18:0, 2-16:1), ER membrane, EC 2.7.7.41
   H+ + phosphatidate (1-18:0, 2-16:1) + CTP <=> diphosphate + CDP-diacylglycerol (1-18:0, 2-16:1)  (endoplasmic reticulum membrane)
   Genes: PAS_chr2-2_0044

60. PS synthase (1-18:0, 2-16:1), ER membrane, EC 2.7.8.8
   CDP-diacylglycerol (1-18:0, 2-16:1) + L-serine => H+ + CMP + phosphatidyl-L-serine (1-18:0, 2-16:1)  (endoplasmic reticulum membrane)
   Genes: PAS_chr1-1_0420

61. ethanolaminephosphotransferase (1-18:0, 2-16:1), ER membrane, EC 2.7.8.1, 2.7.8.2
   diglyceride (1-18:0, 2-16:1) + CDP-ethanolamine => H+ + CMP + phosphatidylethanolamine (1-18:0, 2-16:1)  (endoplasmic reticulum membrane)
   Genes: PAS_chr2-2_0357

62. PE methyltransferase (1-18:0, 2-16:1), ER membrane, EC 2.1.1.17, 2.1.1.71
   S-adenosyl-L-methionine + phosphatidylethanolamine (1-18:0, 2-16:1) => H+ + S-adenosyl-L-homocysteine + phosphatidyl-N-methylethanolamine (1-18:0, 2-16:1)  (endoplasmic reticulum membrane)
   Genes: PAS_chr1-4_0093 or PAS_chr3_0859

63. phosphatidyl-N-methylethanolamine methyltransferase (1-18:0, 2-16:1), ER membrane, EC 2.1.1.17, 2.1.1.71
   S-adenosyl-L-methionine + phosphatidyl-N-methylethanolamine (1-18:0, 2-16:1) => H+ + S-adenosyl-L-homocysteine + phosphatidyl-N,N-dimethylethanolamine (1-18:0, 2-16:1)  (endoplasmic reticulum membrane)
   Genes: PAS_chr3_0859

64. phosphatidyl-N,N-dimethylethanolamine methyltransferase (1-18:0, 2-16:1), ER membrane, EC 2.1.1.17, 2.1.1.71
   S-adenosyl-L-methionine + phosphatidyl-N,N-dimethylethanolamine (1-18:0, 2-16:1) => H+ + S-adenosyl-L-homocysteine + phosphatidylcholine (1-18:0, 2-16:1)  (endoplasmic reticulum membrane)
   Genes: PAS_chr3_0859

65. PC phospholipase B (1-18:0, 2-16:1), ER membrane, EC 3.1.1.5
   H2O + phosphatidylcholine (1-18:0, 2-16:1) => H+ + palmitoleate + 1-acylglycerophosphocholine (18:0)  (endoplasmic reticulum membrane)
   Genes: PAS_chr1-1_0009

66. LPC phospholipase B (18:0), ER membrane, EC 3.1.1.5
   H2O + 1-acylglycerophosphocholine (18:0) => H+ + stearate + sn-glycero-3-phosphocholine  (endoplasmic reticulum membrane)
   Genes: PAS_chr1-1_0009

67. cholinephosphotransferase (1-18:0, 2-16:1), ER membrane, EC 2.7.8.1, 2.7.8.2
   diglyceride (1-18:0, 2-16:1) + CDP-choline => H+ + CMP + phosphatidylcholine (1-18:0, 2-16:1)  (endoplasmic reticulum membrane)
   Genes: PAS_chr2-2_0357

68. 1-acyl-sn-glycerol-3-phosphate acyltransferase (1-18:0, 2-18:1), ER membrane, EC 2.3.1.23, 2.3.1.51
   oleoyl-CoA + 1-acyl-sn-glycerol 3-phosphate (18:0) => CoA + phosphatidate (1-18:0, 2-18:1)  (endoplasmic reticulum membrane)
   Genes: PAS_chr1-3_0156 or PAS_chr3_0271

69. PA phosphatase (1-18:0, 2-18:1), ER membrane, EC 3.1.3.4
   H2O + phosphatidate (1-18:0, 2-18:1) => phosphate + diglyceride (1-18:0, 2-18:1)  (endoplasmic reticulum membrane)
   Genes: PAS_chr3_0512

70. DAG kinase (1-18:0, 2-18:1), ER membrane, EC 2.7.1.174
   diglyceride (1-18:0, 2-18:1) + CTP => H+ + phosphatidate (1-18:0, 2-18:1) + CDP  (endoplasmic reticulum membrane)
   Genes: PAS_chr3_0072

71. CDP-diacylglycerol synthase (1-18:0, 2-18:1), ER membrane, EC 2.7.7.41
   H+ + phosphatidate (1-18:0, 2-18:1) + CTP <=> diphosphate + CDP-diacylglycerol (1-18:0, 2-18:1)  (endoplasmic reticulum membrane)
   Genes: PAS_chr2-2_0044

72. PS synthase (1-18:0, 2-18:1), ER membrane, EC 2.7.8.8
   CDP-diacylglycerol (1-18:0, 2-18:1) + L-serine => H+ + CMP + phosphatidyl-L-serine (1-18:0, 2-18:1)  (endoplasmic reticulum membrane)
   Genes: PAS_chr1-1_0420

73. ethanolaminephosphotransferase (1-18:0, 2-18:1), ER membrane, EC 2.7.8.1, 2.7.8.2
   diglyceride (1-18:0, 2-18:1) + CDP-ethanolamine => H+ + CMP + phosphatidylethanolamine (1-18:0, 2-18:1)  (endoplasmic reticulum membrane)
   Genes: PAS_chr2-2_0357

74. PE methyltransferase (1-18:0, 2-18:1), ER membrane, EC 2.1.1.17, 2.1.1.71
   S-adenosyl-L-methionine + phosphatidylethanolamine (1-18:0, 2-18:1) => H+ + S-adenosyl-L-homocysteine + phosphatidyl-N-methylethanolamine (1-18:0, 2-18:1)  (endoplasmic reticulum membrane)
   Genes: PAS_chr1-4_0093 or PAS_chr3_0859

75. phosphatidyl-N-methylethanolamine methyltransferase (1-18:0, 2-18:1), ER membrane, EC 2.1.1.17, 2.1.1.71
   S-adenosyl-L-methionine + phosphatidyl-N-methylethanolamine (1-18:0, 2-18:1) => H+ + S-adenosyl-L-homocysteine + phosphatidyl-N,N-dimethylethanolamine (1-18:0, 2-18:1)  (endoplasmic reticulum membrane)
   Genes: PAS_chr3_0859

76. phosphatidyl-N,N-dimethylethanolamine methyltransferase (1-18:0, 2-18:1), ER membrane, EC 2.1.1.17, 2.1.1.71
   S-adenosyl-L-methionine + phosphatidyl-N,N-dimethylethanolamine (1-18:0, 2-18:1) => H+ + S-adenosyl-L-homocysteine + phosphatidylcholine (1-18:0, 2-18:1)  (endoplasmic reticulum membrane)
   Genes: PAS_chr3_0859

77. PC phospholipase B (1-18:0, 2-18:1), ER membrane, EC 3.1.1.5
   H2O + phosphatidylcholine (1-18:0, 2-18:1) => H+ + oleate + 1-acylglycerophosphocholine (18:0)  (endoplasmic reticulum membrane)
   Genes: PAS_chr1-1_0009

78. cholinephosphotransferase (1-18:0, 2-18:1), ER membrane, EC 2.7.8.1, 2.7.8.2
   diglyceride (1-18:0, 2-18:1) + CDP-choline => H+ + CMP + phosphatidylcholine (1-18:0, 2-18:1)  (endoplasmic reticulum membrane)
   Genes: PAS_chr2-2_0357

79. glycerol-3-phosphate acyltransferase (18:1), ER membrane, EC 2.3.1.15, 2.3.1.42
   oleoyl-CoA + glycerol 3-phosphate => CoA + 1-acyl-sn-glycerol 3-phosphate (18:1)  (endoplasmic reticulum membrane)
   Genes: PAS_chr3_0073 or PAS_chr1-3_0081

80. 1-acyl-sn-glycerol-3-phosphate acyltransferase (1-18:1, 2-16:1), ER membrane, EC 2.3.1.23, 2.3.1.51
   palmitoleoyl-CoA(4-) + 1-acyl-sn-glycerol 3-phosphate (18:1) => CoA + phosphatidate (1-18:1, 2-16:1)  (endoplasmic reticulum membrane)
   Genes: PAS_chr3_0271

81. PA phosphatase (1-18:1, 2-16:1), ER membrane, EC 3.1.3.4
   H2O + phosphatidate (1-18:1, 2-16:1) => phosphate + diglyceride (1-18:1, 2-16:1)  (endoplasmic reticulum membrane)
   Genes: PAS_chr3_0512

82. DAG kinase (1-18:1, 2-16:1), ER membrane, EC 2.7.1.174
   diglyceride (1-18:1, 2-16:1) + CTP => H+ + phosphatidate (1-18:1, 2-16:1) + CDP  (endoplasmic reticulum membrane)
   Genes: PAS_chr3_0072

83. CDP-diacylglycerol synthase (1-18:1, 2-16:1), ER membrane, EC 2.7.7.41
   H+ + phosphatidate (1-18:1, 2-16:1) + CTP <=> diphosphate + CDP-diacylglycerol (1-18:1, 2-16:1)  (endoplasmic reticulum membrane)
   Genes: PAS_chr2-2_0044

84. PS synthase (1-18:1, 2-16:1), ER membrane, EC 2.7.8.8
   CDP-diacylglycerol (1-18:1, 2-16:1) + L-serine => H+ + CMP + phosphatidyl-L-serine (1-18:1, 2-16:1)  (endoplasmic reticulum membrane)
   Genes: PAS_chr1-1_0420

85. ethanolaminephosphotransferase (1-18:1, 2-16:1), ER membrane, EC 2.7.8.1, 2.7.8.2
   diglyceride (1-18:1, 2-16:1) + CDP-ethanolamine => H+ + CMP + phosphatidylethanolamine (1-18:1, 2-16:1)  (endoplasmic reticulum membrane)
   Genes: PAS_chr2-2_0357

86. PE methyltransferase (1-18:1, 2-16:1), ER membrane, EC 2.1.1.17, 2.1.1.71
   S-adenosyl-L-methionine + phosphatidylethanolamine (1-18:1, 2-16:1) => H+ + S-adenosyl-L-homocysteine + phosphatidyl-N-methylethanolamine (1-18:1, 2-16:1)  (endoplasmic reticulum membrane)
   Genes: PAS_chr1-4_0093 or PAS_chr3_0859

87. phosphatidyl-N-methylethanolamine methyltransferase (1-18:1, 2-16:1), ER membrane, EC 2.1.1.17, 2.1.1.71
   S-adenosyl-L-methionine + phosphatidyl-N-methylethanolamine (1-18:1, 2-16:1) => H+ + S-adenosyl-L-homocysteine + phosphatidyl-N,N-dimethylethanolamine (1-18:1, 2-16:1)  (endoplasmic reticulum membrane)
   Genes: PAS_chr3_0859

88. phosphatidyl-N,N-dimethylethanolamine methyltransferase (1-18:1, 2-16:1), ER membrane, EC 2.1.1.17, 2.1.1.71
   S-adenosyl-L-methionine + phosphatidyl-N,N-dimethylethanolamine (1-18:1, 2-16:1) => H+ + S-adenosyl-L-homocysteine + phosphatidylcholine (1-18:1, 2-16:1)  (endoplasmic reticulum membrane)
   Genes: PAS_chr3_0859

89. PC phospholipase B (1-18:1, 2-16:1), ER membrane, EC 3.1.1.5
   H2O + phosphatidylcholine (1-18:1, 2-16:1) => H+ + palmitoleate + 1-acylglycerophosphocholine (18:1)  (endoplasmic reticulum membrane)
   Genes: PAS_chr1-1_0009

90. LPC phospholipase B (18:1), ER membrane, EC 3.1.1.5
   H2O + 1-acylglycerophosphocholine (18:1) => H+ + oleate + sn-glycero-3-phosphocholine  (endoplasmic reticulum membrane)
   Genes: PAS_chr1-1_0009

91. cholinephosphotransferase (1-18:1, 2-16:1), ER membrane, EC 2.7.8.1, 2.7.8.2
   diglyceride (1-18:1, 2-16:1) + CDP-choline => H+ + CMP + phosphatidylcholine (1-18:1, 2-16:1)  (endoplasmic reticulum membrane)
   Genes: PAS_chr2-2_0357

92. 1-acyl-sn-glycerol-3-phosphate acyltransferase (1-18:1, 2-18:1), ER membrane, EC 2.3.1.23, 2.3.1.51
   oleoyl-CoA + 1-acyl-sn-glycerol 3-phosphate (18:1) => CoA + phosphatidate (1-18:1, 2-18:1)  (endoplasmic reticulum membrane)
   Genes: PAS_chr1-3_0156 or PAS_chr3_0271

93. PA phosphatase (1-18:1, 2-18:1), ER membrane, EC 3.1.3.4
   H2O + phosphatidate (1-18:1, 2-18:1) => phosphate + diglyceride (1-18:1, 2-18:1)  (endoplasmic reticulum membrane)
   Genes: PAS_chr3_0512

94. DAG kinase (1-18:1, 2-18:1), ER membrane, EC 2.7.1.174
   diglyceride (1-18:1, 2-18:1) + CTP => H+ + phosphatidate (1-18:1, 2-18:1) + CDP  (endoplasmic reticulum membrane)
   Genes: PAS_chr3_0072

95. CDP-diacylglycerol synthase (1-18:1, 2-18:1), ER membrane, EC 2.7.7.41
   H+ + phosphatidate (1-18:1, 2-18:1) + CTP <=> diphosphate + CDP-diacylglycerol (1-18:1, 2-18:1)  (endoplasmic reticulum membrane)
   Genes: PAS_chr2-2_0044

96. PS synthase (1-18:1, 2-18:1), ER membrane, EC 2.7.8.8
   CDP-diacylglycerol (1-18:1, 2-18:1) + L-serine => H+ + CMP + phosphatidyl-L-serine (1-18:1, 2-18:1)  (endoplasmic reticulum membrane)
   Genes: PAS_chr1-1_0420

97. ethanolaminephosphotransferase (1-18:1, 2-18:1), ER membrane, EC 2.7.8.1, 2.7.8.2
   diglyceride (1-18:1, 2-18:1) + CDP-ethanolamine => H+ + CMP + phosphatidylethanolamine (1-18:1, 2-18:1)  (endoplasmic reticulum membrane)
   Genes: PAS_chr2-2_0357

98. PE methyltransferase (1-18:1, 2-18:1), ER membrane, EC 2.1.1.17, 2.1.1.71
   S-adenosyl-L-methionine + phosphatidylethanolamine (1-18:1, 2-18:1) => H+ + S-adenosyl-L-homocysteine + phosphatidyl-N-methylethanolamine (1-18:1, 2-18:1)  (endoplasmic reticulum membrane)
   Genes: PAS_chr1-4_0093 or PAS_chr3_0859

99. phosphatidyl-N-methylethanolamine methyltransferase (1-18:1, 2-18:1), ER membrane, EC 2.1.1.17, 2.1.1.71
   S-adenosyl-L-methionine + phosphatidyl-N-methylethanolamine (1-18:1, 2-18:1) => H+ + S-adenosyl-L-homocysteine + phosphatidyl-N,N-dimethylethanolamine (1-18:1, 2-18:1)  (endoplasmic reticulum membrane)
   Genes: PAS_chr3_0859

100. phosphatidyl-N,N-dimethylethanolamine methyltransferase (1-18:1, 2-18:1), ER membrane, EC 2.1.1.17, 2.1.1.71
   S-adenosyl-L-methionine + phosphatidyl-N,N-dimethylethanolamine (1-18:1, 2-18:1) => H+ + S-adenosyl-L-homocysteine + phosphatidylcholine (1-18:1, 2-18:1)  (endoplasmic reticulum membrane)
   Genes: PAS_chr3_0859

101. PC phospholipase B (1-18:1, 2-18:1), ER membrane, EC 3.1.1.5
   H2O + phosphatidylcholine (1-18:1, 2-18:1) => H+ + oleate + 1-acylglycerophosphocholine (18:1)  (endoplasmic reticulum membrane)
   Genes: PAS_chr1-1_0009

102. cholinephosphotransferase (1-18:1, 2-18:1), ER membrane, EC 2.7.8.1, 2.7.8.2
   diglyceride (1-18:1, 2-18:1) + CDP-choline => H+ + CMP + phosphatidylcholine (1-18:1, 2-18:1)  (endoplasmic reticulum membrane)
   Genes: PAS_chr2-2_0357

103. dihydroxyacetone phosphate acyltransferase (16:0), ER membrane, EC 2.3.1.15, 2.3.1.42
   palmitoyl-CoA + dihydroxyacetone phosphate => CoA + acylglycerone phosphate (16:0)  (endoplasmic reticulum membrane)
   Genes: PAS_chr3_0073 or PAS_chr1-3_0081

104. acyl dhap reductase (16:0), ER membrane, EC 1.1.1.101
   H+ + NADPH + acylglycerone phosphate (16:0) => NADP(+) + 1-acyl-sn-glycerol 3-phosphate (16:0)  (endoplasmic reticulum membrane)
   Genes: PAS_chr2-2_0063

105. dihydroxyacetone phosphate acyltransferase (16:1), ER membrane, EC 2.3.1.15, 2.3.1.42
   palmitoleoyl-CoA(4-) + dihydroxyacetone phosphate => CoA + acylglycerone phosphate (16:1)  (endoplasmic reticulum membrane)
   Genes: PAS_chr3_0073 or PAS_chr1-3_0081

106. acyl dhap reductase (16:1), ER membrane, EC 1.1.1.101
   H+ + NADPH + acylglycerone phosphate (16:1) => NADP(+) + 1-acyl-sn-glycerol 3-phosphate (16:1)  (endoplasmic reticulum membrane)
   Genes: PAS_chr2-2_0063

107. dihydroxyacetone phosphate acyltransferase (18:0), ER membrane, EC 2.3.1.15, 2.3.1.42
   stearoyl-CoA + dihydroxyacetone phosphate => CoA + acylglycerone phosphate (18:0)  (endoplasmic reticulum membrane)
   Genes: PAS_chr3_0073 or PAS_chr1-3_0081

108. acyl dhap reductase (18:0), ER membrane, EC 1.1.1.101
   H+ + NADPH + acylglycerone phosphate (18:0) => NADP(+) + 1-acyl-sn-glycerol 3-phosphate (18:0)  (endoplasmic reticulum membrane)
   Genes: PAS_chr2-2_0063

109. dihydroxyacetone phosphate acyltransferase (18:1), ER membrane, EC 2.3.1.15, 2.3.1.42
   oleoyl-CoA + dihydroxyacetone phosphate => CoA + acylglycerone phosphate (18:1)  (endoplasmic reticulum membrane)
   Genes: PAS_chr3_0073 or PAS_chr1-3_0081

110. acyl dhap reductase (18:1), ER membrane, EC 1.1.1.101
   H+ + NADPH + acylglycerone phosphate (18:1) => NADP(+) + 1-acyl-sn-glycerol 3-phosphate (18:1)  (endoplasmic reticulum membrane)
   Genes: PAS_chr2-2_0063

111. glycerol-3-phosphate acyltransferase (16:0), lipid particle, EC 2.3.1.15, 2.3.1.42
   glycerol 3-phosphate + palmitoyl-CoA => CoA + 1-acyl-sn-glycerol 3-phosphate (16:0)  (lipid particle)
   Genes: PAS_chr3_0073 or PAS_chr1-3_0081

112. 1-acyl-sn-glycerol-3-phosphate acyltransferase (1-16:0, 2-18:1), lipid particle, EC 2.3.1.51, 3.1.1.3
   oleoyl-CoA + 1-acyl-sn-glycerol 3-phosphate (16:0) => CoA + phosphatidate (1-16:0, 2-18:1)  (lipid particle)
   Genes: PAS_chr1-3_0156 or PAS_chr2-1_0466

113. glycerol-3-phosphate acyltransferase (16:1), lipid particle, EC 2.3.1.15, 2.3.1.42
   glycerol 3-phosphate + palmitoleoyl-CoA(4-) => CoA + 1-acyl-sn-glycerol 3-phosphate (16:1)  (lipid particle)
   Genes: PAS_chr3_0073 or PAS_chr1-3_0081

114. 1-acyl-sn-glycerol-3-phosphate acyltransferase (1-16:1, 2-18:1), lipid particle, EC 2.3.1.51, 3.1.1.3
   oleoyl-CoA + 1-acyl-sn-glycerol 3-phosphate (16:1) => CoA + phosphatidate (1-16:1, 2-18:1)  (lipid particle)
   Genes: PAS_chr1-3_0156 or PAS_chr2-1_0466

115. glycerol-3-phosphate acyltransferase (18:0), lipid particle, EC 2.3.1.15, 2.3.1.42
   glycerol 3-phosphate + stearoyl-CoA => CoA + 1-acyl-sn-glycerol 3-phosphate (18:0)  (lipid particle)
   Genes: PAS_chr3_0073 or PAS_chr1-3_0081

116. 1-acyl-sn-glycerol-3-phosphate acyltransferase (1-18:0, 2-18:1), lipid particle, EC 2.3.1.51, 3.1.1.3
   oleoyl-CoA + 1-acyl-sn-glycerol 3-phosphate (18:0) => CoA + phosphatidate (1-18:0, 2-18:1)  (lipid particle)
   Genes: PAS_chr1-3_0156 or PAS_chr2-1_0466

117. glycerol-3-phosphate acyltransferase (18:1), lipid particle, EC 2.3.1.15, 2.3.1.42
   glycerol 3-phosphate + oleoyl-CoA => CoA + 1-acyl-sn-glycerol 3-phosphate (18:1)  (lipid particle)
   Genes: PAS_chr3_0073 or PAS_chr1-3_0081

118. 1-acyl-sn-glycerol-3-phosphate acyltransferase (1-18:1, 2-18:1), lipid particle, EC 2.3.1.51, 3.1.1.3
   oleoyl-CoA + 1-acyl-sn-glycerol 3-phosphate (18:1) => CoA + phosphatidate (1-18:1, 2-18:1)  (lipid particle)
   Genes: PAS_chr1-3_0156 or PAS_chr2-1_0466

119. dihydroxyacetone phosphate acyltransferase (16:0), lipid particle, EC 2.3.1.15, 2.3.1.42
   dihydroxyacetone phosphate + palmitoyl-CoA => CoA + acylglycerone phosphate (16:0)  (lipid particle)
   Genes: PAS_chr3_0073 or PAS_chr1-3_0081

120. acyl dhap reductase (16:0), lipid particle, EC 1.1.1.101
   H+ + acylglycerone phosphate (16:0) + NADPH => 1-acyl-sn-glycerol 3-phosphate (16:0) + NADP(+)  (lipid particle)
   Genes: PAS_chr2-2_0063

121. dihydroxyacetone phosphate acyltransferase (16:1), lipid particle, EC 2.3.1.15, 2.3.1.42
   dihydroxyacetone phosphate + palmitoleoyl-CoA(4-) => CoA + acylglycerone phosphate (16:1)  (lipid particle)
   Genes: PAS_chr3_0073 or PAS_chr1-3_0081

122. acyl dhap reductase (16:1), lipid particle, EC 1.1.1.101
   H+ + acylglycerone phosphate (16:1) + NADPH => 1-acyl-sn-glycerol 3-phosphate (16:1) + NADP(+)  (lipid particle)
   Genes: PAS_chr2-2_0063

123. dihydroxyacetone phosphate acyltransferase (18:0), lipid particle, EC 2.3.1.15, 2.3.1.42
   dihydroxyacetone phosphate + stearoyl-CoA => CoA + acylglycerone phosphate (18:0)  (lipid particle)
   Genes: PAS_chr3_0073 or PAS_chr1-3_0081

124. acyl dhap reductase (18:0), lipid particle, EC 1.1.1.101
   H+ + acylglycerone phosphate (18:0) + NADPH => 1-acyl-sn-glycerol 3-phosphate (18:0) + NADP(+)  (lipid particle)
   Genes: PAS_chr2-2_0063

125. dihydroxyacetone phosphate acyltransferase (18:1), lipid particle, EC 2.3.1.15, 2.3.1.42
   dihydroxyacetone phosphate + oleoyl-CoA => CoA + acylglycerone phosphate (18:1)  (lipid particle)
   Genes: PAS_chr3_0073 or PAS_chr1-3_0081